D-alanine biosynthesis in Tenacibaculum maritimum NCIMB 2154

Class: Amino-acid biosynthesis. Proteins placed by automatic annotation (unreviewed entries).

Sub-pathway: D-alanine from L-alanine
Step 1 of 1: alanine racemase (EC 5.1.1.1). Genes: alr (MARIT_2981, A0A2H1ED64)
  L-alanine = D-alanine [RHEA:20249]
